Organism: Pseudogulbenkiania ferrooxidans 2002. Proteins placed by automatic annotation (unreviewed entries).

Member: thymidylate synthase (EC 2.1.1.45). Genes: thyA (FuraDRAFT_2946, B9Z6P9)
  dUMP + (6R)-5,10-methylene-5,6,7,8-tetrahydrofolate = 7,8-dihydrofolate + dTMP [RHEA:12104]

Pathway: dTTP biosynthesis (pyrimidine metabolism) in Pseudogulbenkiania ferrooxidans 2002.
